Organism: Pontivivens nitratireducens. Proteins placed by automatic annotation (unreviewed entries).

Sub-pathway: betaine aldehyde from choline (cytochrome c reductase route)
Step 1 of 1: choline dehydrogenase (EC 1.1.99.1). Genes: betA (G8E03_15900, A0A6G7VR45)
  choline + A = betaine aldehyde + AH2 [RHEA:17433]

Not placed at a step:
Other members. Genes: betI (G8E03_15885, A0A6G7VR20)

Pathway: betaine biosynthesis via choline pathway (amine and polyamine biosynthesis) in Pontivivens nitratireducens.
